Organism: Talaromyces stipitatus ATCC 10500. Proteins placed by automatic annotation (unreviewed entries).

Other members. Genes: TSTA_093640 (B8M1N1)

Pathway: pyridoxal 5'-phosphate salvage (cofactor metabolism) in Talaromyces stipitatus ATCC 10500.
